EMBL GEMs Gluconobacter morbifer G707: Transport, Outer Membrane
Organism: Gluconobacter morbifer G707
12 reactions and 6 genes.
The model file names no subsystems; reactions are grouped by the subsystem or pathway that their identifiers have in BiGG, VMH, KEGG or MetaCyc, so a group may be only a fragment of its pathway.

reaction | equation | compartment | EC | gene rule | PMID
Arsenate transporter (extracellular to periplasm) | Arsenate [extracellular space] <=> Arsenate [periplasm] | several | - | WP_008850646.1 or WP_040507348.1 | -
Benzoate transport via diffusion (extracellular to periplasm) | Benzoate [extracellular space] <=> Benzoate [periplasm] | several | - | WP_008850646.1 or WP_040507348.1 | -
Cromate transport via diffusion (extracellular to periplasm) | Chromate [extracellular space] <=> Chromate [periplasm] | several | - | WP_008850646.1 or WP_040507348.1 | -
Guanine transport via diffusion (extracellular to periplasm) | Guanine [extracellular space] <=> Guanine [periplasm] | several | - | WP_008850646.1 or WP_040507348.1 | -
4-hydroxyphenylacetate transport via diffusion (extracellular to periplasm) | 4-Hydroxyphenylacetate [extracellular space] <=> 4-Hydroxyphenylacetate [periplasm] | several | - | WP_040509099.1 | -
KDO(2)-lipid IV A transport via vector (periplasm to extracellular) | KDO(2)-lipid IV(A) [periplasm] => KDO(2)-lipid IV(A) [extracellular space] | several | - | - | -
Salmochelin S4 Fe III transport via ton system extracellular | H+ [periplasm] + Salmochelin-S4-Fe-III [extracellular space] => H+ [cytosol] + Salmochelin-S4-Fe-III [periplasm] | several | - | - | -
Toluene  outer membrane porin transport | Toluene [extracellular space] <=> Toluene [periplasm] | several | - | WP_008850646.1 or WP_040507348.1 | -
Novobiocin transport via diffusion (extracellular to periplasm) | Novobiocin [extracellular space] <=> Novobiocin [periplasm] | several | - | none (spontaneous) | -
Novobiocin transport via TolC system | H+ [periplasm] + Novobiocin [periplasm] => H+ [cytosol] + Novobiocin [extracellular space] | several | - | WP_008851385.1 and WP_008851704.1 and WP_008851705.1 | -
Rifampin transport via diffusion (extracellular to periplasm) | Rifampin [extracellular space] <=> Rifampin [periplasm] | several | - | none (spontaneous) | -
Rifampin transport via TolC system | H+ [periplasm] + Rifampin [periplasm] => H+ [cytosol] + Rifampin [extracellular space] | several | - | WP_008851385.1 and WP_008851704.1 and WP_008851705.1 | -

Genes: WP_008850646.1, WP_040507348.1, WP_040509099.1, WP_008851385.1, WP_008851704.1, WP_008851705.1